Propanoate degradation in Enemella dayhoffiae

Class: Organic acid metabolism. Proteins placed by automatic annotation (unreviewed entries).

Member: aconitate hydratase (EC 4.2.1.3). Genes: acnA (CGZ93_08620, A0A255H2Y3)
  citrate = D-threo-isocitrate [RHEA:10336]
Member: 3-isopropylmalate dehydratase (EC 4.2.1.33). Genes: leuC (CGZ93_09115, A0A255H4H9)
  (2R,3S)-3-isopropylmalate = (2S)-2-isopropylmalate [RHEA:32287]
